# Amino acid metabolism > biosynthesis > aspartate family > aspartate-derived amino acids > methionine

Organism: Brachypodium distachyon
Source: MapMan bin assignment (PLAZA 5.0)

Amino acid metabolism > biosynthesis > aspartate family > aspartate-derived amino acids > methionine > transsulfuration pathway (3):
LOC100836410, LOC100842309, LOC100837599

Amino acid metabolism > biosynthesis > aspartate family > aspartate-derived amino acids > methionine > L-homocysteine S-methyltransferase activities (2):
- LOC100837608 (5-methyltetrahydropteroyltriglutamate--homocysteine methyltransferase 1)
- LOC100824461 (5-methyltetrahydropteroyltriglutamate--homocysteine methyltransferase 1)

Amino acid metabolism > biosynthesis > aspartate family > aspartate-derived amino acids > methionine > S-methylmethionine cycle (7):
Bradi1g07032, Bradi1g07038, Bradi3g60640, LOC100836641, LOC100836808, LOC100838685, LOC100841399

Amino acid metabolism > biosynthesis > aspartate family > aspartate-derived amino acids > methionine > salvage pathway (8):
Bradi1g74360, LOC100828599, LOC100828612, LOC100834960, LOC100837535, LOC100837759, LOC100839697, LOC100839737

Identifier: 4.1.2.2.6
Parent bin: Amino acid metabolism > biosynthesis > aspartate family > aspartate-derived amino acids
Child terms with annotated genes: Amino acid metabolism > biosynthesis > aspartate family > aspartate-derived amino acids > methionine > transsulfuration pathway (3); Amino acid metabolism > biosynthesis > aspartate family > aspartate-derived amino acids > methionine > L-homocysteine S-methyltransferase activities (2); Amino acid metabolism > biosynthesis > aspartate family > aspartate-derived amino acids > methionine > S-methylmethionine cycle (7); Amino acid metabolism > biosynthesis > aspartate family > aspartate-derived amino acids > methionine > salvage pathway (8)
